Redox homeostasis > thiol-based redox regulation > thioredoxin activities > H-type thioredoxin
Lonicera japonica, MapMan bin assignment (PLAZA 5.0)

Identifier: 10.4.3.2
Parent bin: Redox homeostasis > thiol-based redox regulation > thioredoxin activities

Genes assigned to this bin (5):
Lj3A940T58, Lj3A1043T81, Lj7A401T73, Lj5A160G55, Lj6P796T31
